Pathway: Glycerolipid metabolism - Saccharothrix sp. 6-C
KEGG pathway sacx00561
Organism: Saccharothrix sp. 6-C (Prokaryotes > Bacteria > Actinomycetota > Saccharothrix)
Projected from a reference pathway through KEGG orthologs, so not all of it need apply to this organism.
Only part of this genome's gene assignments is listed here.
Class: Metabolism > Lipid metabolism

[Reactions]
- Glycerol => sn-Glycerol 3-phosphate. ATP + Glycerol <=> ADP + sn-Glycerol 3-phosphate (R00847, EC 2.7.1.30). Catalysed by glycerol kinase: glpK (IOD16_11635), glpK (IOD16_32525).
- Digalactosyl-diacylglycerol => 1,2-Diacyl-3-beta-D-galactosyl-sn-glycerol. Digalactosyl-diacylglycerol + H2O <=> 1,2-Diacyl-3-beta-D-galactosyl-sn-glycerol + D-Galactose (R04470, EC 3.2.1.22). Catalysed by alpha-galactosidase: IOD16_22280.
- Glycerone => Glycerone phosphate. Phosphoenolpyruvate + Glycerone <=> Pyruvate + Glycerone phosphate (R01012, EC 2.7.1.121). Catalysed by phosphoenolpyruvate---glycerone phosphotransferase subunit DhaK: dhaK (IOD16_30520); phosphoenolpyruvate---glycerone phosphotransferase subunit DhaL: dhaL (IOD16_30515).
- D-Glyceraldehyde <=> D-Glycerate. D-Glyceraldehyde + NAD+ + H2O <=> D-Glycerate + NADH + H+ (R01752, EC 1.2.1.3). Catalysed by aldehyde dehydrogenase (NAD+): IOD16_32685.
